MapMan bin: Lipid metabolism > lipid degradation > triacylglycerol lipase activities > diacyl-/triacylglycerol lipase activities > ATGL-type lipase
Species: Chondrus crispus
Database: MapMan bin assignment (Mercator4 X4, Ensembl Plants 39)
Identifier: 5.7.1.2.4
Parent bin: Lipid metabolism > lipid degradation > triacylglycerol lipase activities > diacyl-/triacylglycerol lipase activities

Genes assigned to this bin (1):
- CHC_T00001770001 (hypothetical protein)
